One subsystem of Gut microbiome atlas model msp_0816c, a genome-scale metabolic model of unclassified Lachnospiraceae (metagenomic species pangenome msp_0816c): 5 reactions.
The model file names no subsystems; reactions are grouped by the subsystem or pathway that their identifiers have in BiGG, VMH, KEGG or MetaCyc, so a group may be only a fragment of its pathway.

1. rxn07849, EC 1.2.99.5
   H2O + Formylmethanofuran ⇌ Formate + Methanofuran  (cytosol)

2. Formate:NADP+ oxidoreductase, EC 1.2.1.43
   NADP + Formate → NADPH + CO2  (cytosol)

3. ATP:D-fructose-6-phosphate 1-phosphotransferase, EC 2.7.1.11
   ATP + D-fructose-6-phosphate → ADP + D-fructose-1,6-bisphosphate  (cytosol)

4. D-Fructose-1,6-bisphosphate 1-phosphohydrolase, EC 3.1.3.11
   H2O + D-fructose-1,6-bisphosphate → Phosphate + H+ + D-fructose-6-phosphate  (cytosol)

5. D-Fructose-1,6-bisphosphate D-glyceraldehyde-3-phosphate-lyase, EC 4.1.2.13
   D-fructose-1,6-bisphosphate ⇌ Glycerone-phosphate + Glyceraldehyde3-phosphate  (cytosol)

Subsystem: Methane metabolism